Novobiocin biosynthesis - Ignatzschineria larvae
KEGG pathway ilv00401
Organism: Ignatzschineria larvae (Prokaryotes > Bacteria > other Gammaproteobacteria > Ignatzschineria)
Genes are placed on KEGG's reference pathway by orthology. The organism may not use every step.
Only part of this genome's gene assignments is listed here.
Class: Metabolism > Biosynthesis of other secondary metabolites

[Reactions]
  L-Tyrosine <=> 3-(4-Hydroxyphenyl)pyruvate. L-Tyrosine + 2-Oxoglutarate <=> 3-(4-Hydroxyphenyl)pyruvate + L-Glutamate (R00734, EC 2.6.1.9). Catalysed by histidinol-phosphate aminotransferase: hisC (WMO13_03985).
